Protein lipoylation via endogenous pathway in Novosphingobium fluoreni

Class: Protein modification. Proteins placed by automatic annotation (unreviewed entries).

Sub-pathway: protein N(6)-(lipoyl)lysine from octanoyl-[acyl-carrier-protein]
Step 1 of 2: lipoyl(octanoyl) transferase (EC 2.3.1.181). Genes: lipB (GGR39_000167, A0A7W6FWS5)
  octanoyl-[ACP] + L-lysyl-[protein] = N(6)-octanoyl-L-lysyl-[protein] + holo-[ACP] + H(+) [RHEA:17665]
Step 2 of 2: lipoyl synthase (EC 2.8.1.8). Genes: lipA (GGR39_002770, A0A7W6G0D8)
  [[Fe-S] cluster scaffold protein carrying a second [4Fe-4S](2+) cluster] + N(6)-octanoyl-L-lysyl-[protein] + 2 oxidized [2Fe-2S]-[ferredoxin] + 2 S-adenosyl-L-methionine + 4 H(+) = [[Fe-S] cluster scaffold protein] + N(6)-[(R)-dihydrolipoyl]-L-lysyl-[protein] + 4 Fe(3+) + 2 hydrogen sulfide + 2 5'-deoxyadenosine + 2 L-methionine + 2 reduced [2Fe-2S]-[ferredoxin] [RHEA:16585]
